EMBL GEMs Virgibacillus proomii V P: Sterol Biosynthesis
Organism: Virgibacillus proomii V P
6 reactions and 3 genes.
The model file names no subsystems; reactions are grouped by the subsystem or pathway that their identifiers have in BiGG, VMH, KEGG or MetaCyc, so a group may be only a fragment of its pathway.

reaction | equation | compartment | EC | gene rule | PMID
MEVK1: Mevalonate kinase  atp | ATP + R Mevalonate → ADP + H+ + R 5 Phosphomevalonate | cytosol | 2.7.1.36 | WP_077319137.1 | -
PMEVK: Phosphomevalonate kinase | ATP + R 5 Phosphomevalonate → ADP + R 5 Diphosphomevalonate | cytosol | 2.7.4.2 | WP_077319139.1 | -
DPMVD: Diphosphomevalonate decarboxylase | ATP + R 5 Diphosphomevalonate → ADP + CO2 + Isopentenyl diphosphate + Phosphate | cytosol | 4.1.1.33 | WP_077319138.1 | -
MEVK2: Mevalonate kinase  ctp | CTP + R Mevalonate → CDP + H+ + R 5 Phosphomevalonate | cytosol | 2.7.1.36 | WP_077319137.1 | -
MEVK3: Mevalonate kinase  gtp | GTP + R Mevalonate → GDP + H+ + R 5 Phosphomevalonate | cytosol | 2.7.1.36 | WP_077319137.1 | -
MEVK4: Mevalonate kinase  utp | UTP + R Mevalonate → H+ + UDP + R 5 Phosphomevalonate | cytosol | 2.7.1.36 | WP_077319137.1 | -

Genes: WP_077319138.1, WP_077319137.1, WP_077319139.1